Organism: Heliornis fulica. Proteins placed by automatic annotation (unreviewed entries).

Member: carnitine O-palmitoyltransferase (EC 2.3.1.21). Genes: Cpt1a (HELFUL_R06953, A0A7L2AVF9)
  (R)-carnitine + hexadecanoyl-CoA = O-hexadecanoyl-(R)-carnitine + CoA [RHEA:12661]
Member: carnitine O-palmitoyltransferase (EC 2.3.1.21); carnitine O-octanoyltransferase (EC 2.3.1.137). Genes: Cpt2 (HELFUL_R09348, A0A7L2ALV3)
  (R)-carnitine + hexadecanoyl-CoA = O-hexadecanoyl-(R)-carnitine + CoA [RHEA:12661]
  octanoyl-CoA + (R)-carnitine = O-octanoyl-(R)-carnitine + CoA [RHEA:17177]
  4,8-dimethylnonanoyl-CoA + (R)-carnitine = O-4,8-dimethylnonanoyl-(R)-carnitine + CoA [RHEA:44860]
  decanoyl-CoA + (R)-carnitine = O-decanoyl-(R)-carnitine + CoA [RHEA:44828]
  (R)-carnitine + octadecanoyl-CoA = O-octadecanoyl-(R)-carnitine + CoA [RHEA:44840]
  dodecanoyl-CoA + (R)-carnitine = O-dodecanoyl-R-carnitine + CoA [RHEA:40279]
  (9Z)-tetradecenoyl-CoA + (R)-carnitine = O-(9Z)-tetradecenoyl-(R)-carnitine + CoA [RHEA:44848]
  (R)-carnitine + (9Z)-octadecenoyl-CoA = O-(9Z)-octadecenoyl-(R)-carnitine + CoA [RHEA:44856]
  tetradecanoyl-CoA + (R)-carnitine = O-tetradecanoyl-(R)-carnitine + CoA [RHEA:44832]
  (5Z)-tetradecenoyl-CoA + (R)-carnitine = O-(5Z)-tetradecenoyl-(R)-carnitine + CoA [RHEA:44852]
  eicosanoyl-CoA + (R)-carnitine = O-eicosanoyl-(R)-carnitine + CoA [RHEA:44844]
Member: carnitine O-octanoyltransferase (EC 2.3.1.137). Genes: Crot (HELFUL_R13480, A0A7L2AVP3)
  octanoyl-CoA + (R)-carnitine = O-octanoyl-(R)-carnitine + CoA [RHEA:17177]
  4,8-dimethylnonanoyl-CoA + (R)-carnitine = O-4,8-dimethylnonanoyl-(R)-carnitine + CoA [RHEA:44860]
Member. Genes: Hadha (HELFUL_R05590, A0A7L2B0W8)
  (3S)-hydroxyhexadecanoyl-CoA + NAD(+) = 3-oxohexadecanoyl-CoA + NADH + H(+) [RHEA:31159]
  (3S)-hydroxydecanoyl-CoA + NAD(+) = 3-oxodecanoyl-CoA + NADH + H(+) [RHEA:31187]
  (3S)-hydroxyhexadecanoyl-CoA = (2E)-hexadecenoyl-CoA + H2O [RHEA:31163]

Pathway: fatty acid beta-oxidation (lipid metabolism) in Heliornis fulica.
